Gut microbiome atlas model msp_1419: Amino sugar and nucleotide sugar metabolism
Organism: unclassified Sutterella (metagenomic species pangenome msp_1419)
5 reactions.
The model file names no subsystems; reactions are grouped by the subsystem or pathway that their identifiers have in BiGG, VMH, KEGG or MetaCyc, so a group may be only a fragment of its pathway.

1. D-Glucosamine 1-phosphate 1,6-phosphomutase, EC 5.4.2.10, 5.4.2.2
   D-Glucosamine1-phosphate <-> D-Glucosamine phosphate  (cytosol)

2. Acetyl-CoA:D-glucosamine-1-phosphate N-acetyltransferase, EC 2.3.1.157, 2.3.1.4
   Acetyl-CoA + D-Glucosamine1-phosphate -> CoA + H+ + N-Acetyl-D-glucosamine1-phosphate  (cytosol)

3. UTP:N-acetyl-alpha-D-glucosamine-1-phosphate uridylyltransferase, EC 2.7.7.23
   UTP + N-Acetyl-D-glucosamine1-phosphate <-> PPi + UDP-N-acetylglucosamine  (cytosol)

4. Phosphoenolpyruvate:UDP-N-acetyl-D-glucosamine, EC 2.5.1.7
   UDP-N-acetylglucosamine + Phosphoenolpyruvate <-> Phosphate + H+ + UDP-N-acetylglucosamine enolpyruvate  (cytosol)

5. UDP-N-acetylmuramate:NADP+ oxidoreductase, EC 1.1.1.158
   NADPH + H+ + UDP-N-acetylglucosamine enolpyruvate -> NADP + UDP-MurNAc  (cytosol)